Organism: Stieleria varia. Proteins placed by automatic annotation (unreviewed entries).

Sub-pathway: L-seryl-tRNA(Sec) from L-serine and tRNA(Sec)
Step 1 of 1: serine--tRNA ligase (EC 6.1.1.11). Genes: serS (Pla52n_02280, A0A5C6B5U9)
  tRNA(Ser) + L-serine + ATP = L-seryl-tRNA(Ser) + AMP + diphosphate + H(+) [RHEA:12292]
  tRNA(Sec) + L-serine + ATP = L-seryl-tRNA(Sec) + AMP + diphosphate + H(+) [RHEA:42580]

Pathway: selenocysteinyl-tRNA(Sec) biosynthesis (aminoacyl-trna biosynthesis) in Stieleria varia.
